Organism: Coffea canephora
Source: MapMan bin assignment (PLAZA 5.0)

Component (1):
Cc10_g05970

Component (1):
Cc10_g07190

MapMan bin: RNA processing > RNA modification > tRNA methylation > TRM9-TRM112 tRNA uridine-methyltransferase complex
Identifier: 16.5.7.4
Parent bin: RNA processing > RNA modification > tRNA methylation
Child terms with annotated genes: RNA processing > RNA modification > tRNA methylation > TRM9-TRM112 tRNA uridine-methyltransferase complex > component TRM9 (1); RNA processing > RNA modification > tRNA methylation > TRM9-TRM112 tRNA uridine-methyltransferase complex > component TRM112 (1)
